A KEGG organism pathway
Organism: Cytobacillus firmus (Prokaryotes > Bacteria > Bacilli > Cytobacillus)
Projected from a reference pathway through KEGG orthologs, so not all of it need apply to this organism.

Reaction sequence 1
1) Acetyl-CoA <=> Acetyl phosphate. Acetyl-CoA + Orthophosphate <=> CoA + Acetyl phosphate (R00230, EC 2.3.1.8). Catalysed by phosphate acetyltransferase: pta (NAF01_24130); putative phosphotransacetylase: NAF01_12675.
2) Acetyl phosphate <=> Acetate. ATP + Acetate <=> ADP + Acetyl phosphate (R00315, EC 2.7.2.1). Catalysed by acetate kinase: NAF01_20075.

Further reactions
L-Cysteine => 3-Sulfino-L-alanine. L-Cysteine + Oxygen <=> 3-Sulfino-L-alanine (R00893, EC 1.13.11.20). Catalysed by cysteine dioxygenase: NAF01_24050.
Sulfoacetaldehyde => Acetyl phosphate + Sulfite. Sulfoacetaldehyde + Orthophosphate <=> Acetyl phosphate + Sulfite (R05651, EC 2.3.3.15). Catalysed by sulfoacetaldehyde acetyltransferase: xsc (NAF01_15085).
L-Glutamate => 2-Oxoglutarate. L-Glutamate + NAD+ + H2O <=> 2-Oxoglutarate + Ammonia + NADH + H+ (R00243, EC 1.4.1.2). Catalysed by glutamate dehydrogenase: NAF01_17700, NAF01_21085.
Taurine => 5-L-Glutamyl-taurine. (5-L-Glutamyl)-peptide + Taurine <=> Peptide + 5-L-Glutamyl-taurine (R01687, EC 2.3.2.2). Catalysed by gamma-glutamyltranspeptidase / glutathione hydrolase: ggt (NAF01_05045), ggt (NAF01_05360), ggt (NAF01_13835), NAF01_22450.
Taurine + Pyruvate <=> Sulfoacetaldehyde + L-Alanine (R05652, EC 2.6.1.77). Catalysed by taurine-pyruvate aminotransferase: NAF01_15090.
L-Alanine <=> Pyruvate. L-Alanine + NAD+ + H2O <=> Pyruvate + Ammonia + NADH + H+ (R00396, EC 1.4.1.1). Catalysed by alanine dehydrogenase: ald (NAF01_15095), ald (NAF01_20030), ald (NAF01_21255).

Compounds on the reference map, across all species
Pyruvate; Acetyl-CoA; L-Glutamate; 2-Oxoglutarate; Acetate; L-Alanine; Acetaldehyde; Sulfite; L-Cysteine; Acetyl phosphate; Taurine; L-Cysteate; Hypotaurine; Sulfoacetaldehyde; 3-Sulfino-L-alanine; Cysteamine; Taurocyamine; N-Phosphotaurocyamine; Taurocholate; 2-Hydroxyethanesulfonate; 5-L-Glutamyl-taurine; Aminoacetaldehyde; Sulfoacetate; Sulfoacetyl-CoA

The pathway described above: Taurine and hypotaurine metabolism - Cytobacillus firmus
KEGG pathway cfir00430
Class: Metabolism > Metabolism of other amino acids

Modules complete in this genome
Phosphate acetyltransferase-acetate kinase pathway, acetyl-CoA => acetate (M00579)

Related pathways
Cysteine and methionine metabolism; Cyanoamino acid metabolism; Glutathione metabolism; Pyruvate metabolism; Sulfur metabolism
